Calvin-Benson-Bassham cycle

Organism: Theobroma cacao
Source: CocoaCyc enzyme list, placed on PMN pathways by enzyme name (computationally predicted pathway/genome database)

Reaction steps:
1. glycerone phosphate + D-glyceraldehyde 3-phosphate <=> β-D-fructofuranose 1,6-bisphosphate (EC 4.1.2.13; F16ALDOLASE-RXN)
   enzyme: fructose-bisphosphate aldolase, encoded by Thecc.07G006800, Thecc.02G075500, Thecc.02G214600, Thecc.01G022700, Thecc.05G081600
   follows step 9
2. β-D-fructofuranose 1,6-bisphosphate + H2O => β-D-fructofuranose 6-phosphate + phosphate (EC 3.1.3.11; F16BDEPHOS-RXN; location: periplasm (sensu Gram-negative Bacteria), cytosol)
   enzyme: fructose-1,6-bisphosphatase, encoded by Thecc.02G043700, Thecc.05G299800, Thecc.02G128400, Thecc.05G025400, Thecc.05G025100, Thecc.08G147900
3. β-D-fructofuranose 6-phosphate + D-glyceraldehyde 3-phosphate <=> D-erythrose 4-phosphate + D-xylulose 5-phosphate (EC 2.2.1.1; 2TRANSKETO-RXN)
   enzyme: transketolase, encoded by Thecc.10G076900, Thecc.01G378700
4. D-xylulose 5-phosphate <=> D-ribulose 5-phosphate (EC 5.1.3.1; RIBULP3EPIM-RXN)
   enzyme: ribulose-phosphate 3-epimerase, encoded by Thecc.04G033500, Thecc.03G093200
   follows step 12
5. D-ribulose 5-phosphate + ATP => H+ + D-ribulose-1,5-bisphosphate + ADP (EC 2.7.1.19; PHOSPHORIBULOKINASE-RXN)
   enzyme: phosphoribulokinase, encoded by Thecc.03G313800
   follows step 13
6. D-ribulose-1,5-bisphosphate + CO2 + H2O => 2 3-phospho-D-glycerate + 2 H+ (EC 4.1.1.39; RIBULOSE-BISPHOSPHATE-CARBOXYLASE-RXN)
   enzyme: ribulose bisphosphate carboxylase, encoded by Thecc.02G230600, Thecc.03G035100, Thecc.09G176100, Thecc.04G134500, Thecc.02G230300
7. 3-phospho-D-glycerate + ATP <=> 3-phospho-D-glyceroyl phosphate + ADP (EC 2.7.2.3; PHOSGLYPHOS-RXN)
   enzyme: phosphoglycerate kinase, encoded by Thecc.07G179100, Thecc.07G179200, Thecc.05G065100
8. 3-phospho-D-glyceroyl phosphate + NADPH + H+ => D-glyceraldehyde 3-phosphate + phosphate + NADP+ (EC 1.2.1.13; 1.2.1.13-RXN)
   enzyme: glyceraldehyde-3-phosphate dehydrogenase, encoded by Thecc.08G063200, Thecc.07G185000, Thecc.02G273500, Thecc.03G124300, Thecc.04G052700, Thecc.04G028100
9. D-glyceraldehyde 3-phosphate <=> glycerone phosphate (EC 5.3.1.1; TRIOSEPISOMERIZATION-RXN)
   enzyme: triose-phosphate isomerase, encoded by Thecc.10G041200, Thecc.02G067100, Thecc.09G320900
10. D-sedoheptulose 1,7-bisphosphate <=> glycerone phosphate + D-erythrose 4-phosphate (EC 4.1.2.13; SEDOBISALDOL-RXN)
   no enzyme is linked to this step in the database
11. H2O + D-sedoheptulose 1,7-bisphosphate => D-sedoheptulose 7-phosphate + phosphate (EC 3.1.3.37; SEDOHEPTULOSE-BISPHOSPHATASE-RXN)
   enzyme: sedoheptulose bisphosphatase, encoded by Thecc.10G027000
12. D-sedoheptulose 7-phosphate + D-glyceraldehyde 3-phosphate <=> D-ribose 5-phosphate + D-xylulose 5-phosphate (EC 2.2.1.1; 1TRANSKETO-RXN)
   enzyme: transketolase, encoded by Thecc.10G076900, Thecc.01G378700
13. D-ribose 5-phosphate <=> D-ribulose 5-phosphate (EC 5.3.1.6; RIB5PISOM-RXN)
   enzyme: ribose-5-phosphate isomerase, encoded by Thecc.05G286600, Thecc.02G278500, Thecc.05G288500, Thecc.06G007400

Genes (38): Thecc.07G006800, Thecc.02G075500, Thecc.02G214600, Thecc.01G022700, Thecc.05G081600, Thecc.02G043700, Thecc.05G299800, Thecc.02G128400, Thecc.05G025400, Thecc.05G025100, Thecc.08G147900, Thecc.10G076900, Thecc.01G378700, Thecc.04G033500, Thecc.03G093200, Thecc.03G313800, Thecc.02G230600, Thecc.03G035100, Thecc.09G176100, Thecc.04G134500, Thecc.02G230300, Thecc.07G179100, Thecc.07G179200, Thecc.05G065100, Thecc.08G063200, Thecc.07G185000, Thecc.02G273500, Thecc.03G124300, Thecc.04G052700, Thecc.04G028100, Thecc.10G041200, Thecc.02G067100, Thecc.09G320900, Thecc.10G027000, Thecc.05G286600, Thecc.02G278500, Thecc.05G288500, Thecc.06G007400

Identifier: CALVIN-PWY
Synonyms: photosynthetic dark reactions; photosynthetic CO2 fixation; reductive pentose phosphate pathway; Calvin cycle; photosynthesis - dark reaction; carbon fixation; Calvin-Benson cycle
Pathway class: Autotrophic CO2 Fixation; Sugar Biosynthesis
Part of: oxygenic photosynthesis
Evidence in the reference record: computational

Summary (from the reference record of this pathway):
General Information: Rubisco (ribulose bisphosphate carboxylase/oxygenase) is a bifunctional enzyme that catalyzes both the carboxylation and oxygenation of D-ribulose-1,5-bisphosphate (RuBP). The carboxylation process is generally known as CO2 fixation (this pathway) whereas the oxygenation process is known as photorespiration (photorespiration). This pathway is the only pathway in plants that can catalyze the net fixation of CO2. Indeed, globally through the action of the metabolic process, three molecules CO2 are combined along with one Pi into a three-carbon sugar phosphate (D-glyceraldehyde 3-phosphate and glycerone phosphate, which interconvert and are also known as triose-P). This cycle occurs in the stroma of the chloroplasts. It is composed of 13 reactions catalyzed by 11 enzymes. The pathway has three distinct phases: (i) one of the major steps of the pathway is the carboxylation of RuBP by Rubisco into two molecules of 3-phospho-D-glycerate; (ii) the reduction of 3-phospho-D-glycerate into triose-P; and (iii) the regeneration of the primary acceptor RuBP. As a result, it takes three turns of the cycle to generate one net molecule of triose-P. This triose-P can have several fates: it can be used (i) to generate more RuBP (five turns of the cycle will generate an additional RuBP molecule if triose-P is reinvested); (ii) to produce starch in the chloroplast (see starch biosynthesis); (iii) to produce sucrose (see PWYQT-4428); or (iv) to be converted into 3-phospho-D-glycerate, thereby generating ATP and reductant [NAD(P)H] (Note: the latter two conversions occur in the cytosol and require triose-P to be exported from the chloroplast via the phosphate translocator in exchange from Pi from the cytosol). The Calvin cycle has many regulatory points of control, some of which are reviewed in. Three factors will be noted here that determine the rate of cycling of the pathway: (i) the rate of utilization of triose-P for the synthesis of carbohydrates and other compounds, (ii) light by way of the electron transport at the level of the redox regulation by the thioredoxin system, the modulation of enzymatic activity by NADPH and ATP, and changes in stromal pH and Mg2+; and (iii) the regulation of Rubisco by CO2 (of which the regulation by CPDQT-10 is an element; see CA1P biosynthesis).
